Organism: Glycine soja
Source: PlantRegMap
Method: promoter motif matches that lie in conserved elements or pass the FunTFBS conservation filter

Targets with a functional binding site (FunTFBS) (169):
glysoja_035072, glysoja_046687, glysoja_006098, glysoja_019671, glysoja_021512, glysoja_045279, glysoja_035552, glysoja_019851, glysoja_016001, glysoja_039475, glysoja_029279, glysoja_021828, glysoja_032318, glysoja_047501, glysoja_012398, glysoja_038172, glysoja_037951, glysoja_013463, glysoja_050043, glysoja_018084, glysoja_049501, glysoja_022730, glysoja_030254, glysoja_012500, glysoja_015993,
glysoja_019130, glysoja_048504, glysoja_023500, glysoja_040040, glysoja_037720, glysoja_037721, glysoja_002285, glysoja_004764, glysoja_045336, glysoja_032726, glysoja_016910, glysoja_011263, glysoja_039911, glysoja_027857, glysoja_001895, glysoja_029911, glysoja_013572, glysoja_041908, glysoja_028985, glysoja_014568, glysoja_048414, glysoja_018198, glysoja_000794, glysoja_009151, glysoja_014571,
glysoja_025948, glysoja_026531, glysoja_010599, glysoja_034062, glysoja_014778, glysoja_006442, glysoja_020394, glysoja_008647, glysoja_036374, glysoja_004560, glysoja_031127, glysoja_004078, glysoja_015489, glysoja_030536, glysoja_010741, glysoja_004077, glysoja_021186, glysoja_012743, glysoja_030875, glysoja_049070, glysoja_006774, glysoja_034703, glysoja_030166, glysoja_012001, glysoja_006627,
glysoja_048881, glysoja_010116, glysoja_005321, glysoja_009198, glysoja_008980, glysoja_004341, glysoja_026834, glysoja_008037, glysoja_017787, glysoja_007070, glysoja_005108, glysoja_029194, glysoja_041499, glysoja_040430, glysoja_038099, glysoja_016443, glysoja_035112, glysoja_039416, glysoja_006418, glysoja_005250, glysoja_019238, glysoja_034863, glysoja_028976, glysoja_049966, glysoja_026733,
glysoja_011469, glysoja_014388, glysoja_023435, glysoja_015767, glysoja_015927, glysoja_035749, glysoja_041826, glysoja_030107, glysoja_031184, glysoja_037698, glysoja_021769, glysoja_019645, glysoja_043581, glysoja_008528, glysoja_045118, glysoja_014711, glysoja_018089, glysoja_027079, glysoja_012397, glysoja_036033, glysoja_021674, glysoja_006898, glysoja_016048, glysoja_029687, glysoja_042590,
glysoja_033976, glysoja_024571, glysoja_028222, glysoja_040102, glysoja_027623, glysoja_011574, glysoja_033154, glysoja_036237, glysoja_003961, glysoja_028121, glysoja_021335, glysoja_048300, glysoja_014804, glysoja_008493, glysoja_001668, glysoja_047648, glysoja_024237, glysoja_030229, glysoja_008361, glysoja_029237, glysoja_001856, glysoja_003691, glysoja_025107, glysoja_017706, glysoja_020959,
glysoja_040560, glysoja_015575, glysoja_008186, glysoja_028058, glysoja_035107, glysoja_002955, glysoja_021333, glysoja_045202, glysoja_026562, glysoja_038864, glysoja_028213, glysoja_032220, glysoja_002453, glysoja_049537, glysoja_007876, glysoja_020277, glysoja_040423, glysoja_003908, glysoja_006195

Targets with a motif in a conserved element (552):
glysoja_000047, glysoja_000091, glysoja_000131, glysoja_000160, glysoja_000253, glysoja_000332, glysoja_000426, glysoja_000480, glysoja_000563, glysoja_000611, glysoja_000810, glysoja_000909, glysoja_000931, glysoja_001095, glysoja_001097, glysoja_001103, glysoja_001279, glysoja_001351, glysoja_001370, glysoja_001391, glysoja_001406, glysoja_001707, glysoja_001712, glysoja_001726, glysoja_001868,
glysoja_001878, glysoja_002072, glysoja_002256, glysoja_002267, glysoja_002308, glysoja_002323, glysoja_002377, glysoja_002378, glysoja_002398, glysoja_002544, glysoja_002655, glysoja_002699, glysoja_002701, glysoja_002711, glysoja_003009, glysoja_003036, glysoja_003040, glysoja_003084, glysoja_003179, glysoja_003182, glysoja_003237, glysoja_003322, glysoja_003348, glysoja_003426, glysoja_003650,
glysoja_003715, glysoja_003780, glysoja_003795, glysoja_003800, glysoja_003867, glysoja_003882, glysoja_003984, glysoja_003990, glysoja_004035, glysoja_004044, glysoja_004127, glysoja_004212, glysoja_004589, glysoja_004649, glysoja_004660, glysoja_004752, glysoja_004824, glysoja_004825, glysoja_004932, glysoja_004939, glysoja_004973, glysoja_005088, glysoja_005156, glysoja_005193, glysoja_005198,
glysoja_005206, glysoja_005218, glysoja_005257, glysoja_005358, glysoja_005525, glysoja_005697, glysoja_005704, glysoja_005722, glysoja_005786, glysoja_005903, glysoja_005982, glysoja_006092, glysoja_006176, glysoja_006334, glysoja_006777, glysoja_006822, glysoja_007149, glysoja_007218, glysoja_007248, glysoja_007309, glysoja_007385, glysoja_007647, glysoja_007650, glysoja_007755, glysoja_008043,
glysoja_008093, glysoja_008244, glysoja_008379, glysoja_008414, glysoja_008428, glysoja_008441, glysoja_008504, glysoja_008703, glysoja_008850, glysoja_008874, glysoja_008948, glysoja_009029, glysoja_009035, glysoja_009086, glysoja_009135, glysoja_009189, glysoja_009190, glysoja_009476, glysoja_009521, glysoja_009625, glysoja_009646, glysoja_009678, glysoja_009986, glysoja_009998, glysoja_010006,
glysoja_010064, glysoja_010114, glysoja_010134, glysoja_010186, glysoja_010277, glysoja_010382, glysoja_010558, glysoja_010566, glysoja_010643, glysoja_010658, glysoja_010662, glysoja_010802, glysoja_010847, glysoja_010909, glysoja_011031, glysoja_011038, glysoja_011052, glysoja_011060, glysoja_011155, glysoja_011197, glysoja_011331, glysoja_011369, glysoja_011411, glysoja_011468, glysoja_011483,
glysoja_011641, glysoja_011669, glysoja_011697, glysoja_011890, glysoja_012032, glysoja_012049, glysoja_012050, glysoja_012146, glysoja_012184, glysoja_012224, glysoja_012276, glysoja_012321, glysoja_012372, glysoja_012415, glysoja_012514, glysoja_012519, glysoja_012575, glysoja_012655, glysoja_012691, glysoja_012982, glysoja_013029, glysoja_013057, glysoja_013132, glysoja_013318, glysoja_013351,
glysoja_013409, glysoja_013500, glysoja_013584, glysoja_013676, glysoja_013760, glysoja_013980, glysoja_014065, glysoja_014139, glysoja_014186, glysoja_014315, glysoja_014373, glysoja_014393, glysoja_014444, glysoja_014445, glysoja_014454, glysoja_014472, glysoja_014515, glysoja_014572, glysoja_014657, glysoja_014680, glysoja_014701, glysoja_014734, glysoja_014921, glysoja_014924, glysoja_014932,
glysoja_014942, glysoja_015040, glysoja_015082, glysoja_015145, glysoja_015347, glysoja_015354, glysoja_015426, glysoja_015448, glysoja_015498, glysoja_015539, glysoja_015594, glysoja_015646, glysoja_015697, glysoja_015897, glysoja_015938, glysoja_015947, glysoja_016036, glysoja_016052, glysoja_016093, glysoja_016106, glysoja_016110, glysoja_016231, glysoja_016333, glysoja_016399, glysoja_016400,
glysoja_016594, glysoja_016826, glysoja_016898, glysoja_016999, glysoja_017179, glysoja_017449, glysoja_017648, glysoja_017785, glysoja_017818, glysoja_017951, glysoja_017960, glysoja_018053, glysoja_018372, glysoja_018517, glysoja_018561, glysoja_018636, glysoja_018752, glysoja_018834, glysoja_019296, glysoja_019379, glysoja_019447, glysoja_019505, glysoja_019519, glysoja_019526, glysoja_019608,
glysoja_019685, glysoja_019773, glysoja_019786, glysoja_019935, glysoja_019941, glysoja_019956, glysoja_020028, glysoja_020135, glysoja_020158, glysoja_020202, glysoja_020274, glysoja_020347, glysoja_020426, glysoja_020525, glysoja_020550, glysoja_020668, glysoja_020709, glysoja_020714, glysoja_020723, glysoja_020739, glysoja_020858, glysoja_021077, glysoja_021128, glysoja_021133, glysoja_021146,
glysoja_021164, glysoja_021313, glysoja_021434, glysoja_021465, glysoja_021528, glysoja_021756, glysoja_021789, glysoja_021798, glysoja_021920, glysoja_021936, glysoja_022007, glysoja_022053, glysoja_022084, glysoja_022100, glysoja_022447, glysoja_022484, glysoja_022574, glysoja_022590, glysoja_022832, glysoja_022928, glysoja_023015, glysoja_023040, glysoja_023201, glysoja_023225, glysoja_023256,
glysoja_023333, glysoja_023365, glysoja_023489, glysoja_023551, glysoja_023606, glysoja_023696, glysoja_023814, glysoja_023953, glysoja_024035, glysoja_024108, glysoja_024125, glysoja_024148, glysoja_024161, glysoja_024213, glysoja_024269, glysoja_024309, glysoja_024335, glysoja_024339, glysoja_024509, glysoja_024583, glysoja_024709, glysoja_024907, glysoja_025014, glysoja_025050, glysoja_025052,
glysoja_025254, glysoja_025279, glysoja_025310, glysoja_025501, glysoja_025532, glysoja_025543, glysoja_025828, glysoja_025860, glysoja_026021, glysoja_026022, glysoja_026023, glysoja_026094, glysoja_026221, glysoja_026278, glysoja_026289, glysoja_026290, glysoja_026534, glysoja_026684, glysoja_026784, glysoja_026933, glysoja_026954, glysoja_026992, glysoja_027077, glysoja_027111, glysoja_027160,
glysoja_027161, glysoja_027289, glysoja_027306, glysoja_027682, glysoja_027687, glysoja_028026, glysoja_028091, glysoja_028240, glysoja_028290, glysoja_028351, glysoja_028358, glysoja_028481, glysoja_028620, glysoja_028833, glysoja_028846, glysoja_028986, glysoja_029002, glysoja_029108, glysoja_029168, glysoja_029227, glysoja_029307, glysoja_029481, glysoja_029602, glysoja_029807, glysoja_029951,
glysoja_030006, glysoja_030051, glysoja_030189, glysoja_030313, glysoja_030492, glysoja_030511, glysoja_030542, glysoja_030615, glysoja_030677, glysoja_030725, glysoja_030821, glysoja_031075, glysoja_031265, glysoja_031281, glysoja_031349, glysoja_031350, glysoja_031365, glysoja_031672, glysoja_031897, glysoja_032113, glysoja_032147, glysoja_032187, glysoja_032213, glysoja_032281, glysoja_032524,
glysoja_032532, glysoja_032720, glysoja_033005, glysoja_033016, glysoja_033094, glysoja_033196, glysoja_033201, glysoja_033209, glysoja_033273, glysoja_033379, glysoja_033423, glysoja_033585, glysoja_033607, glysoja_033760, glysoja_033798, glysoja_033878, glysoja_033952, glysoja_033991, glysoja_034213, glysoja_034216, glysoja_034222, glysoja_034349, glysoja_034659, glysoja_034678, glysoja_034734,
glysoja_034744, glysoja_034815, glysoja_034845, glysoja_034967, glysoja_035554, glysoja_035558, glysoja_035588, glysoja_035668, glysoja_035861, glysoja_035863, glysoja_035865, glysoja_035922, glysoja_036007, glysoja_036109, glysoja_036208, glysoja_036265, glysoja_036378, glysoja_036415, glysoja_036491, glysoja_036539, glysoja_036685, glysoja_036732, glysoja_036753, glysoja_036877, glysoja_037241,
glysoja_037537, glysoja_037586, glysoja_037589, glysoja_037642, glysoja_037701, glysoja_037714, glysoja_038014, glysoja_038119, glysoja_038130, glysoja_038202, glysoja_038551, glysoja_038810, glysoja_039075, glysoja_039468, glysoja_039519, glysoja_039521, glysoja_039668, glysoja_039752, glysoja_040064, glysoja_040071, glysoja_040141, glysoja_040165, glysoja_040193, glysoja_040341, glysoja_040416,
glysoja_040658, glysoja_040830, glysoja_041001, glysoja_041035, glysoja_041113, glysoja_041115, glysoja_041153, glysoja_041282, glysoja_041336, glysoja_041348, glysoja_041651, glysoja_041657, glysoja_041739, glysoja_041798, glysoja_041865, glysoja_042044, glysoja_042078, glysoja_042100, glysoja_042112, glysoja_042181, glysoja_042185, glysoja_042372, glysoja_042444, glysoja_042472, glysoja_042628,
glysoja_042694, glysoja_043169, glysoja_043185, glysoja_043483, glysoja_043631, glysoja_043634, glysoja_043739, glysoja_043893, glysoja_043999, glysoja_044036, glysoja_044067, glysoja_044152, glysoja_044263, glysoja_044305, glysoja_044468, glysoja_044667, glysoja_044851, glysoja_045172, glysoja_045197, glysoja_045327, glysoja_045509, glysoja_045691, glysoja_045831, glysoja_045854, glysoja_046061,
glysoja_046385, glysoja_046516, glysoja_046564, glysoja_046570, glysoja_046700, glysoja_047156, glysoja_047269, glysoja_047301, glysoja_047332, glysoja_047892, glysoja_047903, glysoja_047916, glysoja_047927, glysoja_048046, glysoja_048243, glysoja_048293, glysoja_048470, glysoja_048539, glysoja_048815, glysoja_048892, glysoja_049080, glysoja_049220, glysoja_049377, glysoja_049481, glysoja_050086,
glysoja_050119, glysoja_050183

Regulon: glysoja_022359 targets
